# Ribosome - Planococcus dechangensis
KEGG pathway pdec03010
Organism: Planococcus dechangensis (Prokaryotes > Bacteria > Bacilli > Planococcus)
The steps and any description are KEGG's general ones. This genome's genes are matched to them by orthology.
Class: Genetic Information Processing > Translation

Genes:
H1Q58_00040: 16S ribosomal RNA [K01977]
H1Q58_00135: 16S ribosomal RNA [K01977]
H1Q58_00385: 16S ribosomal RNA [K01977]
H1Q58_00445: 16S ribosomal RNA [K01977]
H1Q58_00865: 16S ribosomal RNA [K01977]
H1Q58_02870: 16S ribosomal RNA [K01977]
H1Q58_04595: 16S ribosomal RNA [K01977]
H1Q58_05040: 16S ribosomal RNA [K01977]
H1Q58_06020: 16S ribosomal RNA [K01977]
H1Q58_00045: 23S ribosomal RNA [K01980]
H1Q58_00140: 23S ribosomal RNA [K01980]
H1Q58_00390: 23S ribosomal RNA [K01980]
H1Q58_00460: 23S ribosomal RNA [K01980]
H1Q58_00870: 23S ribosomal RNA [K01980]
H1Q58_02875: 23S ribosomal RNA [K01980]
H1Q58_04600: 23S ribosomal RNA [K01980]
H1Q58_05055: 23S ribosomal RNA [K01980]
H1Q58_06025: 23S ribosomal RNA [K01980]
rrf (H1Q58_00050): 5S ribosomal RNA [K01985]
rrf (H1Q58_00145): 5S ribosomal RNA [K01985]
rrf (H1Q58_00395): 5S ribosomal RNA [K01985]
rrf (H1Q58_00465): 5S ribosomal RNA [K01985]
rrf (H1Q58_00875): 5S ribosomal RNA [K01985]
rrf (H1Q58_02880): 5S ribosomal RNA [K01985]
rrf (H1Q58_04605): 5S ribosomal RNA [K01985]
rrf (H1Q58_05060): 5S ribosomal RNA [K01985]
rrf (H1Q58_06030): 5S ribosomal RNA [K01985]
rpsA (H1Q58_09410): 30S ribosomal protein S1 [K02945]
rpsB (H1Q58_09970): 30S ribosomal protein S2 [K02967]
rpsC (H1Q58_00700): 30S ribosomal protein S3 [K02982]
rpsD (H1Q58_06425): 30S ribosomal protein S4 [K02986]
rpsE (H1Q58_00755): 30S ribosomal protein S5 [K02988]
H1Q58_16195: 30S ribosomal protein S6 [K02990]
rpsG (H1Q58_00605): 30S ribosomal protein S7 [K02992]
rpsH (H1Q58_00740): 30S ribosomal protein S8 [K02994]
rpsI (H1Q58_00835): 30S ribosomal protein S9 [K02996]
rpsJ (H1Q58_00665): 30S ribosomal protein S10 [K02946]
rpsK (H1Q58_00795): 30S ribosomal protein S11 [K02948]
rpsL (H1Q58_00600): 30S ribosomal protein S12 [K02950]
rpsM (H1Q58_00790): 30S ribosomal protein S13 [K02952]
H1Q58_00735: type Z 30S ribosomal protein S14 [K02954]
rpsN (H1Q58_15580): 30S ribosomal protein S14 [K02954]
rpsO (H1Q58_09875): 30S ribosomal protein S15 [K02956]
rpsP (H1Q58_10060): 30S ribosomal protein S16 [K02959]
rpsQ (H1Q58_00715): 30S ribosomal protein S17 [K02961]
rpsR (H1Q58_16185): 30S ribosomal protein S18 [K02963]
rpsS (H1Q58_00690): 30S ribosomal protein S19 [K02965]
rpsT (H1Q58_07340): 30S ribosomal protein S20 [K02968]
H1Q58_07390: 30S ribosomal protein S21 [K02970]
rplA (H1Q58_00570): 50S ribosomal protein L1 [K02863]
rplB (H1Q58_00685): 50S ribosomal protein L2 [K02886]
rplC (H1Q58_00670): 50S ribosomal protein L3 [K02906]
rplD (H1Q58_00675): 50S ribosomal protein L4 [K02926]
rplE (H1Q58_00730): 50S ribosomal protein L5 [K02931]
rplF (H1Q58_00745): 50S ribosomal protein L6 [K02933]
rplI (H1Q58_16170): 50S ribosomal protein L9 [K02939]
H1Q58_00575: 50S ribosomal protein L10 [K02864]
rplK (H1Q58_00565): 50S ribosomal protein L11 [K02867]
rplL (H1Q58_00580): 50S ribosomal protein L7/L12 [K02935]
rplM (H1Q58_00830): 50S ribosomal protein L13 [K02871]
rplN (H1Q58_00720): 50S ribosomal protein L14 [K02874]
rplO (H1Q58_00765): 50S ribosomal protein L15 [K02876]
rplP (H1Q58_00705): 50S ribosomal protein L16 [K02878]
rplQ (H1Q58_00805): 50S ribosomal protein L17 [K02879]
rplR (H1Q58_00750): 50S ribosomal protein L18 [K02881]
rplS (H1Q58_10040): 50S ribosomal protein L19 [K02884]
rplT (H1Q58_06690): 50S ribosomal protein L20 [K02887]
rplU (H1Q58_07055): 50S ribosomal protein L21 [K02888]
rplV (H1Q58_00695): 50S ribosomal protein L22 [K02890]
rplW (H1Q58_00680): 50S ribosomal protein L23 [K02892]
rplX (H1Q58_00725): 50S ribosomal protein L24 [K02895]
H1Q58_00270: 50S ribosomal protein L25/general stress protein Ctc [K02897]
rpmA (H1Q58_07065): 50S ribosomal protein L27 [K02899]
H1Q58_10140: 50S ribosomal protein L28 [K02902]
rpmC (H1Q58_00710): 50S ribosomal protein L29 [K02904]
rpmD (H1Q58_00760): 50S ribosomal protein L30 [K02907]
rpmE (H1Q58_13195): 50S ribosomal protein L31 [K02909]
rpmF (H1Q58_10420): 50S ribosomal protein L32 [K02911]
rpmG (H1Q58_00550): 50S ribosomal protein L33 [K02913]
rpmG (H1Q58_07580): 50S ribosomal protein L33 [K02913]
rpmG (H1Q58_15585): 50S ribosomal protein L33 [K02913]
rpmH (H1Q58_16275): 50S ribosomal protein L34 [K02914]
rpmI (H1Q58_06685): 50S ribosomal protein L35 [K02916]
rpmJ (H1Q58_00785): 50S ribosomal protein L36 [K02919]
